MapMan bin: Cellular respiration > glycolysis > cytosolic glycolysis > phosphofructokinase activities
Species: Vaccinium macrocarpon
Database: MapMan bin assignment (PLAZA 5.0)
Identifier: 2.1.1.1
Parent bin: Cellular respiration > glycolysis > cytosolic glycolysis
Child terms with annotated genes: Cellular respiration > glycolysis > cytosolic glycolysis > phosphofructokinase activities > ATP-dependent phosphofructokinase (3); Cellular respiration > glycolysis > cytosolic glycolysis > phosphofructokinase activities > pyrophosphate-dependent phosphofructokinase (2)

Cellular respiration > glycolysis > cytosolic glycolysis > phosphofructokinase activities > ATP-dependent phosphofructokinase (3):
vmacro06261, vmacro05267, vmacro18842

Cellular respiration > glycolysis > cytosolic glycolysis > phosphofructokinase activities > pyrophosphate-dependent phosphofructokinase (2):
vmacro21744, vmacro03661
